Citrulline-nitric oxide cycle

Organism: Fraxinus excelsior (European ash)
Source: Plant Reactome R-FEX-5633340; GO: nitric oxide biosynthetic process (GO:0006809)

Inferred computationally, by protein orthology, from the curated rice pathway; names of forms and residue numbers follow that pathway's proteins.

Part of: Amino acid metabolism

Steps:

1. Conversion of L-citrulline to L-argininosuccinate
Equation: L-Asp + L-Cit + ATP => N-(L-Arginino)succinate + PPi + adenosine 5'-monophosphate
Compartment: plastid stroma
Catalysed by: FRAEX38873_v2_000350700, argininosuccinate synthase activity (EC 6.3.4.5)
Where:
  L-Asp = L-aspartate(1-)
  L-Cit = L-citrulline zwitterion
  N-(L-Arginino)succinate = (N(omega)-L-arginino)succinate(1-)
Follows, from another pathway: Conversion of L-Ornithine to L-citrulline (in Arginine biosynthesis)

Members (1): FRAEX38873_v2_000350700